leucopelargonidin and leucocyanidin biosynthesis

Organism: Arabidopsis lyrata
Source: AlyrataCyc enzyme list, placed on PMN pathways by enzyme name (computationally predicted pathway/genome database)

Reactions in order:
1. (+)-dihydrokaempferol + NADPH + dioxygen => (+)-taxifolin + NADP+ + H2O (EC 1.14.13.21; RXN-525)
   enzyme: flavonoid 3'-monooxygenase, encoded by AL5G44460, AL4G46100, AL1G11290, AL6G18330
2. (2S)-eriodictyol + dioxygen + 2-oxoglutarate => (+)-taxifolin + CO2 + succinate (EC 1.14.11.9; RXN-7775)
   no enzyme is linked to this step in the database
3. (+)-taxifolin + NADPH + 2 H+ => (2R,3S,4S)-leucocyanidin + NADP+ (EC 1.1.1.219; RXN-600)
   enzyme: dihydroflavonol 4-reductase, encoded by AL1G20000, AL1G20030, AL1G20020, AL5G11630, AL1G39840, AL1G59270, AL1G20010, AL6G30930, AL7G25570
   enzyme: dihydroquercetin 4-reductase, encoded by AL61U10020, AL8G18230
   follows step 1
4. (+)-dihydrokaempferol + NADPH + H+ => (2R,3S,4S)-leucopelargonidin + NADP+ (EC 1.1.1.219; DIHYDROKAEMPFEROL-4-REDUCTASE-RXN)
   no enzyme is linked to this step in the database

Genes (15): AL5G44460, AL4G46100, AL1G11290, AL6G18330, AL1G20000, AL1G20030, AL1G20020, AL5G11630, AL61U10020, AL8G18230, AL1G39840, AL1G59270, AL1G20010, AL6G30930, AL7G25570

Identifier: PWY1F-823
Pathway class: Leucoanthocyanidin (flavan-3,4-diols) Biosynthesis
Linked pathways: proanthocyanidins biosynthesis from flavanols -> anthocyanin biosynthesis; (2R,3S,4S)-leucocyanidin -> proanthocyanidins biosynthesis from flavanols -> anthocyanin biosynthesis; (2R,3S,4S)-leucopelargonidin -> proanthocyanidins biosynthesis from flavanols -> anthocyanin biosynthesis; (+)-dihydrokaempferol -> flavonoid biosynthesis; (2S)-naringenin -> flavonoid biosynthesis
Evidence in the reference record: experimental
References: PMID 12828368, 12435592, 15720617, 11402179, 11287230, 10504566, 10536025, 8223617, 8685272, 11030432

Summary (from the reference record of this pathway):
General background: Leucoanthocyanidins such as leucopelargonidin and leucocyanidin are colorless intermediates in the biosynthetic course to build up the corresponding colored anthocyanins (anthocyanin biosynthesis) [PMID 12828368]. Leucoanthocyanidins are compounds at a branch-point embedded in that metabolic sequence. They either can be oxidized to form anthocyanins or can be reduced to serve as precursors for catechins and proanthocyanins (proanthocyanidins biosynthesis from flavanols) [PMID 12435592] [PMID 15720617]. As such leucoanthocyanidins represent an important regulatory point to feed a range of flavonoid subclasses of diverse biological properties [PMID 11402179]. Flavonoids are extensively modified by a number of reactions such as hydroxylation, methylation, glycosylation and acylation. The hydroxylation of the flavonoid B-ring at the 3',4' or 5' position leads to a variety of flavonoids contributing to different colors of flowers and seeds [PMID 11287230]. The monohydroxylated leucopelargonidin and the dihydroxylated leucocyanidin give rise to anthocyanins adding red/pink colors to a broad variety of plants, including Arabidopsis thaliana [PMID 10504566] [PMID 10536025]. About the pathway: Leucopelargonidin and leucocyanidin derive from dihydrokaempferol and dihydroquercetin, respectively which, in turn are either formed by a Fe2+/oxoglutarate-dependent hydroxylation of naringenin to generate dihydrokaempferol and eriodictyol to make dihydroquercetin [PMID 8223617] [PMID 8685272] or a cytochrome P450-dependent monooxygenase (flavonoid 3'hydroxylase) which hydroxylates dihydrokaempferol to form dihydroquercetin [PMID 11030432]. The discernible step in the biosynthetic route towards leucoanthocyanidins is the stereospecific reduction of (2R,3R)-dihydroflavonols carried out by dihydroflavonol 4-reductase. The enzyme exhibits a pronounced substrate specificity which determines a visible pattern of anthocyanins, catechins and proanthocyanidins indicative for certain species [PMID 12435592]. The lack of the B-ring modifying enzyme flavonoid 3',5'-hydroxylase catalyzing the formation of 3',4',5'-pentahydroxylated compounds and derivatives thereof (e.g. dihydromyricetin) in Arabidopsis [PMID 10536025] prevents the biosynthesis of the glucosylated anthocyanidins delphinidin, petunidin and malvidin, contributing to the blue/violet colors in plants (compare leucodelphinidin biosynthesis).
